A KEGG organism pathway
Organism: Tenacibaculum singaporense (Prokaryotes > Bacteria > Bacteroidota > Tenacibaculum)
Genes are placed on KEGG's reference pathway by orthology. The organism may not use every step.

Genes
- D6T69_13770: phosphopyruvate hydratase [K01689; EC 4.2.1.11]
- D6T69_15700: polyribonucleotide nucleotidyltransferase [K00962; EC 2.7.7.8]
- D6T69_03080: DEAD/DEAH box helicase [K11927; EC 5.6.2.7]
- D6T69_04055: DEAD/DEAH box helicase [K11927; EC 5.6.2.7]
- D6T69_04160: DEAD/DEAH box helicase [K11927; EC 5.6.2.7]
- rnr (D6T69_02625): ribonuclease R [K12573; EC 3.1.13.1]
- D6T69_09990: DEAD/DEAH box helicase [K05592; EC 5.6.2.7]
- D6T69_10720: DEAD/DEAH box helicase [K05592; EC 5.6.2.7]
- D6T69_07850: RecQ family ATP-dependent DNA helicase [K03654; EC 5.6.2.4]
- D6T69_09505: ATP-dependent DNA helicase RecQ [K03654; EC 5.6.2.4]
- recQ (D6T69_14790): DNA helicase RecQ [K03654; EC 5.6.2.4]
- D6T69_05945: transcription termination factor Rho [K03628]
- rny (D6T69_07275): ribonuclease Y [K18682; EC 3.1.-.-]
- pfkA (D6T69_11510): 6-phosphofructokinase [K00850; EC 2.7.1.11]
- dnaK (D6T69_12345): molecular chaperone DnaK [K04043]
- groL (D6T69_15320): chaperonin GroEL [K04077; EC 5.6.1.7]
- ppk2 (D6T69_11690): polyphosphate kinase 2 [K22468; EC 2.7.4.34]
- ppk2 (D6T69_11695): polyphosphate kinase 2 [K22468; EC 2.7.4.34]
- D6T69_09420: HD domain-containing protein [K00970; EC 2.7.7.19]

This pathway is RNA degradation - Tenacibaculum singaporense.
KEGG pathway tsig03018
Class: Genetic Information Processing > Folding, sorting and degradation
